A KEGG organism pathway
Organism: Tsukamurella pulmonis (Prokaryotes > Bacteria > Actinomycetota > Tsukamurella)
Projected from a reference pathway through KEGG orthologs, so not all of it need apply to this organism.

Reactions
  Succinate + Quinone => Fumarate + Hydroquinone. Quinone + Succinate <=> Hydroquinone + Fumarate (R02164, EC 1.3.5.1). Catalysed by succinate dehydrogenase flavoprotein subunit: TPB0596_11740; succinate dehydrogenase iron-sulfur subunit: TPB0596_11730; succinate dehydrogenase cytochrome b subunit: sdhC (TPB0596_11760); succinate dehydrogenase membrane anchor subunit: sdhD (TPB0596_11750).
  Ubiquinone + NADH + H+ => Ubiquinol + NAD+. Ubiquinone + NADH + H+ + 4 H+ <=> Ubiquinol + NAD+ + 4 H+ (R11945, EC 7.1.1.2). Catalysed by NADH-quinone oxidoreductase subunit A: nuoA (TPB0596_36210); NADH-quinone oxidoreductase subunit B: nuoB (TPB0596_36220); NADH-quinone oxidoreductase subunit C: nuoC (TPB0596_36230); NADH-quinone oxidoreductase subunit D: nuoD (TPB0596_36240); NADH-quinone oxidoreductase subunit E: TPB0596_36250; NADH-quinone oxidoreductase subunit F: TPB0596_36260; NADH-quinone oxidoreductase subunit G: nuoG (TPB0596_36270); NADH-quinone oxidoreductase subunit H: nuoH (TPB0596_36280); NADH-quinone oxidoreductase subunit I: nuoI (TPB0596_36290); NADH-quinone oxidoreductase subunit J: TPB0596_36300; NADH-quinone oxidoreductase subunit K: nuoK (TPB0596_36320); NADH-quinone oxidoreductase subunit L: nuoL (TPB0596_36330); NADH-quinone oxidoreductase subunit M: nuoM (TPB0596_36340); NADH-quinone oxidoreductase subunit N: nuoN (TPB0596_36350).

Other genes on the map
  TPB0596_03700: dehydrogenase [K03885; EC 1.6.5.9]
  ndh (TPB0596_22720): NADH dehydrogenase [K03885; EC 1.6.5.9]
  TPB0596_32610: NADH dehydrogenase [K03885; EC 1.6.5.9]
  TPB0596_18220: putative ubiquinol-cytochrome c reductase iron-sulfur subunit [K03890; EC 7.1.1.8]
  TPB0596_18210: putative ubiquinol-cytochrome c reductase cytochrome b subunit [K03891; EC 7.1.1.8]
  TPB0596_18230: putative ubiquinol-cytochrome c reductase cytochrome c subunit [K03889; EC 7.1.1.8]
  ctaB (TPB0596_19890): protoheme IX farnesyltransferase [K02257; EC 2.5.1.141]
  ctaF (TPB0596_18180): cytochrome c oxidase polypeptide 4 [K27109; EC 7.1.1.9]
  ctaE (TPB0596_18240): putative cytochrome c oxidase subunit 3 [K02276; EC 7.1.1.9]
  TPB0596_15370: cytochrome c oxidase subunit 1 [K02274; EC 7.1.1.9]
  TPB0596_18170: putative cytochrome c oxidase subunit 2 precursor [K02275; EC 7.1.1.9]
  TPB0596_19950: heme A synthase [K02259; EC 1.17.99.9]
  TPB0596_38840: putative integral membrane cytochrome D ubiquinol oxidase subunit I CydA [K00425; EC 7.1.1.7]
  cydB (TPB0596_38830): cytochrome D ubiquinol oxidase subunit II [K00426; EC 7.1.1.7]
  atpA (TPB0596_33440): ATP synthase subunit alpha [K02111; EC 7.1.2.2, 7.2.2.1]
  atpD (TPB0596_33420): ATP synthase subunit beta [K02112; EC 7.1.2.2, 7.2.2.1]
  atpG (TPB0596_33430): ATP synthase gamma chain [K02115]
  atpFH (TPB0596_33450): ATP synthase subunit b-delta [K02109, K02113]
  atpC (TPB0596_33410): ATP synthase epsilon chain [K02114]
  atpB (TPB0596_33480): ATP synthase subunit a [K02108]
  atpF (TPB0596_33460): ATP synthase subunit b [K02109]
  atpE (TPB0596_33470): ATP synthase subunit c [K02110]
  ppa (TPB0596_05730): inorganic pyrophosphatase [K01507; EC 3.6.1.1]
  ppk (TPB0596_16350): polyphosphate kinase [K00937; EC 2.7.4.1]
  TPB0596_40150: hypothetical protein [K22468; EC 2.7.4.34]

Name of this pathway: Oxidative phosphorylation - Tsukamurella pulmonis
KEGG pathway tpul00190
Class: Metabolism > Energy metabolism

Modules complete in this genome
  NADH:quinone oxidoreductase, prokaryotes (M00144)
  Succinate dehydrogenase, prokaryotes (M00149)
  Cytochrome bc1 complex respiratory unit (M00151)
  Cytochrome c oxidase, prokaryotes (M00155)
  F-type ATPase, prokaryotes and chloroplasts (M00157)
